CTP biosynthesis via salvage pathway in Lucilia cuprina

Class: Pyrimidine metabolism. Proteins placed by automatic annotation (unreviewed entries).

Sub-pathway: CTP from cytidine
Step 1 of 3: uridine/cytidine kinase (EC 2.7.1.48). Genes: FF38_12215 (A0A0L0C1K8)
  uridine + ATP = UMP + ADP + H(+) [RHEA:16825]
  cytidine + ATP = CMP + ADP + H(+) [RHEA:24674]
Step 1 of 3: uridine/cytidine kinase (EC 2.7.1.48). Genes: FF38_00334 (A0A0L0CB21)
  cytidine + ATP = CMP + ADP + H(+) [RHEA:24674]
  uridine + ATP = UMP + ADP + H(+) [RHEA:16825]
